Pathway: ECM-receptor interaction - Choristoneura fumiferana (eastern spruce budworm)
KEGG pathway cfum04512
Organism: Choristoneura fumiferana (eastern spruce budworm) (Eukaryotes > Animals > Insects > Lepidoptera)
Derived from the reference map by orthology, which does not show that the pathway is active here.
Only part of this genome's gene assignments is listed here.
Class: Environmental Information Processing > Signaling molecules and interaction

## Interactions and regulation (reference wiring, genes placed by orthology)
- Key: -> activation, -| inhibition, => induced expression, =| repressed expression, --- binding, -+- dissociation, ..> indirect effect, -/- lost interaction, ... state change.
- Col4a1 group (Col4a1, vkg, 141433936 [COL2A], 141441778 [COL9A]) -> mys
- LanB2 group (LanB2, LanB1, wb, LanA) -> mys
- Col4a1 group -> mys
- LanB2 group -> mys
- LanB2 group -> mys
- Col4a1 group -> mys
- Col4a1 group -> the complex of 141432223 [ITGA9] + mys
- LanB2 group -> the complex of 141432223 [ITGA9] + mys
- Col4a1 group -> mys
- Col4a1 group -> mys
- LanB2 group -> mys
- LanB2 group -> Dg
- 141437611 [AGRN] -> Dg
- LanB2 group -> the complex of mew + mys

## Genes
- LanB2 (141437500): laminin, gamma 1 [K05635]
- LanB1 (141442605): laminin, beta 1 [K05636]
- wb (141445686): laminin, alpha 1/2 [K05637]
- mys (141428176): integrin beta 1 [K05719]
- Col4a1 (141426610): collagen type IV alpha [K06237]
- vkg (141426611): collagen type IV alpha [K06237]
- LanA (141437627): laminin, alpha 3/5 [K06240]
- 141437611: agrin [K06254]
- Dg (141435077): dystroglycan 1 [K06265]
- mew (141437382): integrin alpha 7 [K06583]
- if (141427915): integrin alpha 8 [K06584]
- 141427951: integrin alpha 8 [K06584]
- 141432223: integrin alpha 9 [K06585]
- 141441778: collagen type IX alpha [K08131]
- 141433936: collagen type II alpha [K19719]
